Malonyl-CoA biosynthesis in Gemmatimonas aurantiaca T-27

Class: Lipid metabolism. Proteins placed by automatic annotation (unreviewed entries).

Sub-pathway: malonyl-CoA from acetyl-CoA
Step 1 of 1: biotin carboxylase (EC 6.3.4.14). Genes: accC (GAU_1923, C1A4E0)
  N(6)-biotinyl-L-lysyl-[protein] + hydrogencarbonate + ATP = N(6)-carboxybiotinyl-L-lysyl-[protein] + ADP + phosphate + H(+) [RHEA:13501]
Step 1 of 1: acetyl-CoA carboxytransferase (EC 2.1.3.15). Genes: accD (GAU_1756, C1A3X3)
  N(6)-carboxybiotinyl-L-lysyl-[protein] + acetyl-CoA = N(6)-biotinyl-L-lysyl-[protein] + malonyl-CoA [RHEA:54728]

Not placed at a step:
Other members. Genes: GAU_1782 (C1A3Z9)
